A KEGG organism pathway
Organism: Streptomyces tuirus (Prokaryotes > Bacteria > Actinomycetota > Streptomyces)
Projected from a reference pathway through KEGG orthologs, so not all of it need apply to this organism.

Reaction sequence 1:
(1) UDP => dUDP. dUDP + Thioredoxin disulfide + H2O <=> Thioredoxin + UDP (R02018, EC 1.17.4.1). Catalysed by ribonucleoside-diphosphate reductase alpha chain: GCM10017668_47570, nrdJ (GCM10017668_52850); ribonucleoside-diphosphate reductase beta chain: nrdB (GCM10017668_47560).
(2) dUDP <=> dUTP. ATP + dUDP <=> ADP + dUTP (R02331, EC 2.7.4.6). Catalysed by nucleoside-diphosphate kinase: ndk (GCM10017668_22630).
(3) dUTP => dUMP. dUTP + H2O <=> dUMP + Diphosphate (R02100, EC 3.6.1.23). Catalysed by dUTP diphosphatase: dut (GCM10017668_53710).
(4) dUMP => dTMP. 5,10-Methylenetetrahydrofolate + dUMP + NADPH + H+ <=> Tetrahydrofolate + dTMP + NADP+ (R06613, EC 2.1.1.148). Catalysed by thymidylate synthase (FAD): thyX (GCM10017668_52220).
(5) dTMP => dTDP. ATP + dTMP <=> ADP + dTDP (R02094, EC 2.7.4.9). Catalysed by dTMP kinase: GCM10017668_38700.
(6) dTDP <=> dTTP. ATP + dTDP <=> ADP + dTTP (R02093, EC 2.7.4.6). Catalysed by nucleoside-diphosphate kinase: ndk.

Reaction sequence 2:
(1) UMP <=> UDP. ATP + UMP <=> ADP + UDP (R00158, EC 2.7.4.22). Catalysed by uridylate kinase: pyrH (GCM10017668_51270).
(2) UDP <=> UTP. ATP + UDP <=> ADP + UTP (R00156, EC 2.7.4.6). Catalysed by nucleoside-diphosphate kinase: ndk.
(3) UTP => CTP. ATP + UTP + Ammonia <=> ADP + Orthophosphate + CTP (R00571, EC 6.3.4.2). Catalysed by CTP synthase: pyrG (GCM10017668_13680). Alternatively: ATP + UTP + L-Glutamine + H2O <=> ADP + Orthophosphate + CTP + L-Glutamate (R00573, EC 6.3.4.2). Catalysed by CTP synthase: pyrG.
(4) CTP <=> CDP. ATP + CDP <=> ADP + CTP (R00570, EC 2.7.4.6). Catalysed by nucleoside-diphosphate kinase: ndk.

Reaction sequence 3:
(1) ADP => dADP. dADP + Thioredoxin disulfide + H2O <=> Thioredoxin + ADP (R02017, EC 1.17.4.1). Catalysed by ribonucleoside-diphosphate reductase alpha chain: GCM10017668_47570, nrdJ; ribonucleoside-diphosphate reductase beta chain: nrdB.
(2) dADP => dATP. ATP + dADP <=> ADP + dATP (R01137, EC 2.7.4.6). Catalysed by nucleoside-diphosphate kinase: ndk.
(3) New starting compound: GDP => dGDP. dGDP + Thioredoxin disulfide + H2O <=> GDP + Thioredoxin (R02019, EC 1.17.4.1). Catalysed by ribonucleoside-diphosphate reductase alpha chain: GCM10017668_47570, nrdJ; ribonucleoside-diphosphate reductase beta chain: nrdB.
(4) dGDP => dGTP. ATP + dGDP <=> ADP + dGTP (R01857, EC 2.7.4.6). Catalysed by nucleoside-diphosphate kinase: ndk.
(5) New starting compound: CDP => dCDP. dCDP + Thioredoxin disulfide + H2O <=> Thioredoxin + CDP (R02024, EC 1.17.4.1). Catalysed by ribonucleoside-diphosphate reductase alpha chain: GCM10017668_47570, nrdJ; ribonucleoside-diphosphate reductase beta chain: nrdB.
(6) dCDP <=> dCTP. ATP + dCDP <=> ADP + dCTP (R02326, EC 2.7.4.6). Catalysed by nucleoside-diphosphate kinase: ndk.
(7) New starting compound: UDP => dUDP. Reaction R02018 (GCM10017668_47570, nrdJ, nrdB), as in step 1 of reaction sequence 1.
(8) dUDP <=> dUTP. Reaction R02331 (ndk), as in step 2 of reaction sequence 1.

Reaction sequence 4:
(1) L-Glutamine => Carbamoyl phosphate. 2 ATP + L-Glutamine + HCO3- + H2O <=> 2 ADP + Orthophosphate + L-Glutamate + Carbamoyl phosphate (R00575, EC 6.3.5.5). Catalysed by carbamoyl-phosphate synthase large subunit: carB (GCM10017668_10510); carbamoyl-phosphate synthase small subunit: carA (GCM10017668_10520).
(2) Carbamoyl phosphate => N-Carbamoyl-L-aspartate. Carbamoyl phosphate + L-Aspartate <=> Orthophosphate + N-Carbamoyl-L-aspartate (R01397, EC 2.1.3.2). Catalysed by aspartate carbamoyltransferase catalytic subunit: pyrB (GCM10017668_10550).
(3) N-Carbamoyl-L-aspartate <=> (S)-Dihydroorotate. (S)-Dihydroorotate + H2O <=> N-Carbamoyl-L-aspartate (R01993, EC 3.5.2.3). Catalysed by dihydroorotase: GCM10017668_01470, pyrC (GCM10017668_10540).
(4) (S)-Dihydroorotate <=> Orotate. (S)-Dihydroorotate + Quinone <=> Orotate + Hydroquinone (R01868, EC 1.3.5.2). Catalysed by dihydroorotate dehydrogenase: pyrD (GCM10017668_10500).
(5) Orotate + 5-Phospho-alpha-D-ribose 1-diphosphate <=> Orotidine 5'-phosphate. Orotidine 5'-phosphate + Diphosphate <=> Orotate + 5-Phospho-alpha-D-ribose 1-diphosphate (R01870, EC 2.4.2.10). Catalysed by orotate phosphoribosyltransferase: pyrE (GCM10017668_37470).
(6) Orotidine 5'-phosphate => UMP. Orotidine 5'-phosphate <=> UMP + CO2 (R00965, EC 4.1.1.23). Catalysed by orotidine-5'-phosphate decarboxylase: pyrF (GCM10017668_10490).

Reaction sequence 5 (genes listed for only part of it):
(1) Uracil <=> 5,6-Dihydrouracil. Reaction R00978 or R00977. No gene is listed for this step.
(2) 5,6-Dihydrouracil <=> 3-Ureidopropionate. 5,6-Dihydrouracil + H2O <=> 3-Ureidopropionate (R02269, EC 3.5.2.2). Catalysed by dihydropyrimidinase: hyuA (GCM10017668_57920).
(3) 3-Ureidopropionate => beta-Alanine. 3-Ureidopropionate + H2O <=> beta-Alanine + CO2 + Ammonia (R00905, EC 3.5.1.6). Catalysed by beta-ureidopropionase: GCM10017668_57880, GCM10017668_57910; beta-ureidopropionase / N-carbamoyl-L-amino-acid hydrolase: GCM10017668_27820.
(4) New starting compound: Thymine <=> (R)-5,6-Dihydrothymine. Reaction R01415 or R11026. No gene is listed for this step.
(5) (R)-5,6-Dihydrothymine <=> (R)-3-Ureidoisobutyrate. (R)-5,6-Dihydrothymine + H2O <=> (R)-3-Ureidoisobutyrate (R03055, EC 3.5.2.2). Catalysed by dihydropyrimidinase: hyuA.
(6) (R)-3-Ureidoisobutyrate => (R)-3-Amino-2-methylpropanoate. (R)-3-Ureidoisobutyrate + H2O <=> (R)-3-Amino-2-methylpropanoate + CO2 + Ammonia (R04666, EC 3.5.1.6). Catalysed by beta-ureidopropionase: GCM10017668_57880, GCM10017668_57910; beta-ureidopropionase / N-carbamoyl-L-amino-acid hydrolase: GCM10017668_27820.

Further reactions:
  3-Oxopropanoate => 3-Hydroxypropanoate. 3-Hydroxypropanoate + NADP+ <=> 3-Oxopropanoate + NADPH + H+ (R09289, EC 1.1.1.-). Catalysed by 3-hydroxypropanoate dehydrogenase: GCM10017668_46010.
  Uracil => UMP. UMP + Diphosphate <=> Uracil + 5-Phospho-alpha-D-ribose 1-diphosphate (R00966, EC 2.4.2.9). Catalysed by uracil phosphoribosyltransferase: upp (GCM10017668_33510); pyrimidine operon attenuation protein / uracil phosphoribosyltransferase: pyrR (GCM10017668_10560).
  UMP => Uridine. UMP + H2O <=> Uridine + Orthophosphate (R00963, EC 3.1.3.5). Catalysed by 5'-nucleotidase: GCM10017668_32380; 5'-nucleotidase: GCM10017668_25600.
  Uracil <=> Pseudouridine 5'-phosphate. Uracil + D-Ribose 5-phosphate <=> Pseudouridine 5'-phosphate + H2O (R01055, EC 4.2.1.70). Catalysed by pseudouridylate synthase: psuG (GCM10017668_15870).
  dUMP => dUDP. ATP + dUMP <=> ADP + dUDP (R02098, EC 2.7.4.9). Catalysed by dTMP kinase: GCM10017668_38700.
  dUMP => Deoxyuridine. dUMP + H2O <=> Deoxyuridine + Orthophosphate (R02102, EC 3.1.3.5). Catalysed by 5'-nucleotidase: GCM10017668_32380; 5'-nucleotidase: GCM10017668_25600.
  Deoxyuridine => dUMP. ATP + Deoxyuridine <=> ADP + dUMP (R02099, EC 2.7.1.21). Catalysed by thymidine kinase: tdk (GCM10017668_53560).
  Deoxyuridine <=> Uracil. Deoxyuridine + Orthophosphate <=> Uracil + 2-Deoxy-D-ribose 1-phosphate (R02484, EC 2.4.2.4). Catalysed by thymidine phosphorylase: deoA (GCM10017668_44370).
  dTMP => Thymidine. dTMP + H2O <=> Thymidine + Orthophosphate (R01569, EC 3.1.3.5). Catalysed by 5'-nucleotidase: GCM10017668_32380; 5'-nucleotidase: GCM10017668_25600.
  Thymidine => dTMP. ATP + Thymidine <=> ADP + dTMP (R01567, EC 2.7.1.21). Catalysed by thymidine kinase: tdk.
  Thymidine <=> Thymine + 2-Deoxy-D-ribose 1-phosphate. Thymidine + Orthophosphate <=> Thymine + 2-Deoxy-D-ribose 1-phosphate (R01570, EC 2.4.2.4). Catalysed by thymidine phosphorylase: deoA.
  dTTP => dTMP. dTTP + H2O <=> dTMP + Diphosphate (R11323, EC 3.6.1.-). Catalysed by nucleoside triphosphate pyrophosphatase: GCM10017668_44680.
  UTP => UMP. UTP + H2O <=> UMP + Diphosphate (R00662, EC 3.6.1.-). Catalysed by nucleoside triphosphate pyrophosphatase: GCM10017668_44680.
  CTP => CMP. CTP + H2O <=> CMP + Diphosphate (R00515, EC 3.6.1.-). Catalysed by nucleoside triphosphate pyrophosphatase: GCM10017668_44680.
  Cytosine => Uracil. Cytosine + H2O <=> Uracil + Ammonia (R00974, EC 3.5.4.1). Catalysed by cytosine/creatinine deaminase: GCM10017668_42150; cytosine/creatinine deaminase: codA (GCM10017668_40480).
  CMP => Cytidine. CMP + H2O <=> Cytidine + Orthophosphate (R00511, EC 3.1.3.5). Catalysed by 5'-nucleotidase: GCM10017668_32380; 5'-nucleotidase: GCM10017668_25600.
  CMP <=> CDP. ATP + CMP <=> ADP + CDP (R00512, EC 2.7.4.25). Catalysed by CMP/dCMP kinase: cmk (GCM10017668_13540).
  dCMP => Deoxycytidine. dCMP + H2O <=> Deoxycytidine + Orthophosphate (R01664, EC 3.1.3.5). Catalysed by 5'-nucleotidase: GCM10017668_32380; 5'-nucleotidase: GCM10017668_25600.
  dCMP <=> dCDP. ATP + dCMP <=> ADP + dCDP (R01665, EC 2.7.4.25). Catalysed by CMP/dCMP kinase: cmk.
  2'-Deoxy-5-hydroxymethylcytidine-5'-diphosphate => 2'-Deoxy-5-hydroxymethylcytidine-5'-triphosphate. 2'-Deoxy-5-hydroxymethylcytidine-5'-diphosphate + ATP <=> 2'-Deoxy-5-hydroxymethylcytidine-5'-triphosphate + ADP (R00139, EC 2.7.4.6). Catalysed by nucleoside-diphosphate kinase: ndk.
  Deoxycytidine => Deoxyuridine. Deoxycytidine + H2O <=> Deoxyuridine + Ammonia (R02485, EC 3.5.4.5). Catalysed by cytidine deaminase: GCM10017668_44360.
  dCTP => dUTP. dCTP + H2O <=> dUTP + Ammonia (R02325, EC 3.5.4.13). Catalysed by dCTP deaminase: dcd (GCM10017668_37110).
  Cytidine => Uridine. Cytidine + H2O <=> Uridine + Ammonia (R01878, EC 3.5.4.5). Catalysed by cytidine deaminase: GCM10017668_44360.
  5-Methylcytosine => Thymine. 5-Methylcytosine + H2O <=> Thymine + Ammonia (R01411, EC 3.5.4.1). Catalysed by cytosine/creatinine deaminase: GCM10017668_42150; cytosine/creatinine deaminase: codA.
  2',3'-Cyclic UMP => 3'-UMP. 2',3'-Cyclic UMP + H2O <=> 3'-UMP (R03538, EC 3.1.4.16). Catalysed by 2',3'-cyclic-nucleotide 2'-phosphodiesterase / 3'-nucleotidase: GCM10017668_16460.
  3'-UMP => Uridine. 3'-UMP + H2O <=> Uridine + Orthophosphate (R01877, EC 3.1.3.6). Catalysed by 2',3'-cyclic-nucleotide 2'-phosphodiesterase / 3'-nucleotidase: GCM10017668_16460.
  2',3'-Cyclic CMP => 3'-CMP. 2',3'-Cyclic CMP + H2O <=> 3'-CMP (R03929, EC 3.1.4.16). Catalysed by 2',3'-cyclic-nucleotide 2'-phosphodiesterase / 3'-nucleotidase: GCM10017668_16460.
  3'-CMP => Cytidine. 3'-CMP + H2O <=> Cytidine + Orthophosphate (R02370, EC 3.1.3.6). Catalysed by 2',3'-cyclic-nucleotide 2'-phosphodiesterase / 3'-nucleotidase: GCM10017668_16460.

This pathway is Pyrimidine metabolism - Streptomyces tuirus.
KEGG pathway stui00240
Class: Metabolism > Nucleotide metabolism

Modules complete in this genome:
  Pyrimidine ribonucleotide biosynthesis, UMP => UDP/UTP,CDP/CTP (M00052)
  Deoxyribonucleotide biosynthesis, ADP/GDP/CDP/UDP => dATP/dGTP/dCTP/dUTP (M00053)
  Pyrimidine deoxyribonucleotide biosynthesis, UDP => dTTP (M00938)
